Iron-sulfur cluster biosynthesis in Puccinia sorghi

Class: Cofactor biosynthesis. Proteins placed by automatic annotation (unreviewed entries).

Other members. Genes: VP01_2897g3 (A0A0L6V1K8)
